Organism: Citrobacter rodentium ICC168. Proteins placed by automatic annotation (unreviewed entries).

Member: chorismate lyase (EC 4.1.3.40). Genes: ubiC (ROD_37071, D2TSM1)
  chorismate = 4-hydroxybenzoate + pyruvate [RHEA:16505]
Member: 4-hydroxybenzoate polyprenyltransferase (EC 2.5.1.39). Genes: ubiA (ROD_37061, D2TSM0)
  all-trans-octaprenyl diphosphate + 4-hydroxybenzoate = 4-hydroxy-3-(all-trans-octaprenyl)benzoate + diphosphate [RHEA:27782]
Member: 2-methoxy-6-polyprenyl-1,4-benzoquinol methylase (EC 2.1.1.201); demethylmenaquinone methyltransferase (EC 2.1.1.163). Genes: ubiE (ROD_39211, D2TV00)
  a 2-methoxy-6-(all-trans-polyprenyl)benzene-1,4-diol + S-adenosyl-L-methionine = a 5-methoxy-2-methyl-3-(all-trans-polyprenyl)benzene-1,4-diol + S-adenosyl-L-homocysteine + H(+) [RHEA:28286]
  a 2-demethylmenaquinol + S-adenosyl-L-methionine = a menaquinol + S-adenosyl-L-homocysteine + H(+) [RHEA:42640]
Member: 4-hydroxy-3-polyprenylbenzoate decarboxylase (EC 4.1.1.98). Genes: ubiD (ROD_39131, D2TUZ2)
  a 4-hydroxy-3-(all-trans-polyprenyl)benzoate + H(+) = a 2-(all-trans-polyprenyl)phenol + CO2 [RHEA:41680]
Member: 3-demethylubiquinol 3-O-methyltransferase (EC 2.1.1.64); 2-polyprenyl-6-hydroxyphenol methylase (EC 2.1.1.222). Genes: ubiG (ROD_23541, D2TSD4)
  a 3-demethylubiquinol + S-adenosyl-L-methionine = a ubiquinol + S-adenosyl-L-homocysteine + H(+) [RHEA:44380]
  a 3-(all-trans-polyprenyl)benzene-1,2-diol + S-adenosyl-L-methionine = a 2-methoxy-6-(all-trans-polyprenyl)phenol + S-adenosyl-L-homocysteine + H(+) [RHEA:31411]
Other members. Genes: ubiF (ROD_06751, D2TNH9), ubiV (ROD_46731, D2TQ15), ubiU (ROD_46741, D2TQ16), ubiT (ROD_46751, D2TQ17), ubiK (ROD_35911, D2TRP1), ubiH (ROD_49261, D2TS09), visC (ROD_49271, D2TS10), ubiB (ROD_39191, D2TUZ8), ubiJ (ROD_39201, D2TUZ9)

Pathway: ubiquinone biosynthesis (cofactor biosynthesis) in Citrobacter rodentium ICC168.
